Organism: Medicago truncatula
Source: MapMan bin assignment (PLAZA 5.0)

HRD1 E3 ligase complex (8):
Medtr4g077800, Medtr4g063490, Medtr2g037940, Medtr2g096690, Medtr8g107400, Medtr2g450740, Medtr5g007710, Medtr4g100740

Substrate extraction (7):
Medtr3g408340, Medtr0531s0010, Medtr4g103350, Medtr8g102300, Medtr6g022770, Medtr2g022890, Medtr6g023080

Substrate processing (4):
Medtr7g114940, Medtr2g011420, Medtr4g069090, Medtr6g013690

Delivery to (5):
Medtr1g111090, Medtr7g407040, Medtr5g023830, Medtr2g105410, Medtr8g073920

MapMan bin: Protein homeostasis > ubiquitin-proteasome system > membrane-associated protein degradation > ER-associated protein degradation (ERAD)
Identifier: 19.2.4.2
Parent bin: Protein homeostasis > ubiquitin-proteasome system > membrane-associated protein degradation
Child terms with annotated genes: Protein homeostasis > ubiquitin-proteasome system > membrane-associated protein degradation > ER-associated protein degradation (ERAD) > HRD1 E3 ubiquitin ligase complex (8); Protein homeostasis > ubiquitin-proteasome system > membrane-associated protein degradation > ER-associated protein degradation (ERAD) > substrate extraction (7); Protein homeostasis > ubiquitin-proteasome system > membrane-associated protein degradation > ER-associated protein degradation (ERAD) > substrate processing (4); Protein homeostasis > ubiquitin-proteasome system > membrane-associated protein degradation > ER-associated protein degradation (ERAD) > delivery to proteasome (5)
